Glycerophospholipid metabolism in Uncultured termite group 1 bacterium phylotype Rs-D17
Subsystem of Path2Models BMID000000140689, a genome-scale metabolic model of Uncultured termite group 1 bacterium phylotype Rs-D17. It holds 13 reactions and 20 genes.
The model assigns no subsystems; reactions are grouped by the KEGG pathway of their KEGG reaction, so a group may be only a fragment of its pathway. Arrows are two-way because the pipeline did not curate directions.

reaction | equation | compartment | EC | gene rule | PMID
CDP-diacylglycerol:L-serine 3-phosphatidyltransferase | H(+) + CMP + 3-sn-phosphatidyl-L-serine <=> a CDP-diacylglycerol + L-serine | intracellular | 2.7.8.8 | TGRD_332 or MetaCyc_GJAD_358_MONOMER | -
CTP:phosphatidate cytidyltransferase | H(+) + diphosphate(3-) + a CDP-diacylglycerol <=> H(+) + a 1,2-diacylglycerol-3-phosphate + CTP(3-) | intracellular | 2.7.7.41 | TGRD_408 or MetaCyc_GJAD_437_MONOMER | -
acyl-CoA:1-acyl-sn-glycerol-3-phosphate 2-O-acyltransferase | a 1,2-diacylglycerol-3-phosphate + CoA <=> 1-acyl-sn-glycerol 3-phosphate + acyl-CoA | intracellular | 2.3.1.51 | TGRD_662 or MetaCyc_GJAD_706_MONOMER | -
acyl-CoA:sn-glycerol-3-phosphate 1-O-acyltransferase | CoA + 1-acyl-sn-glycerol 3-phosphate <=> acyl-CoA + sn-glycerol 3-phosphate(2-) | intracellular | 2.3.1.15 | TGRD_143 or TGRD_605 or MetaCyc_GJAD_156_MONOMER | -
sn-Glycerol-3-phosphate:NAD+ 2-oxidoreductase | H(+) + NADH(2-) + glycerone phosphate <=> sn-glycerol 3-phosphate(2-) + NAD(+) | intracellular | 1.1.1.261, 1.1.1.8, 1.1.1.94 | TGRD_142 or MetaCyc_GJAD_155_MONOMER | -
sn-Glycerol-3-phosphate:NADP+ 2-oxidoreductase | H(+) + NADPH + glycerone phosphate <=> NADP(+) + sn-glycerol 3-phosphate(2-) | intracellular | 1.1.1.261, 1.1.1.94 | TGRD_142 or MetaCyc_GJAD_155_MONOMER | -
Phosphatidylglycerophosphate phosphohydrolase | H2O + 3-(3-sn-phosphatidyl)-sn-glycerol 1-phosphate <=> sn-glycerol 3-phosphate(2-) + phosphate | intracellular | 3.1.3.27 | TGRD_172 or MetaCyc_GJAD_187_MONOMER | -
CDP-diacylglycerol:sn-glycerol-3-phosphate 3-phosphatidyltransferase | H(+) + CMP + 3-(3-sn-phosphatidyl)-sn-glycerol 1-phosphate <=> a CDP-diacylglycerol + sn-glycerol 3-phosphate(2-) | intracellular | 2.7.8.5 | TGRD_171 or MetaCyc_GJAD_186_MONOMER | -
CDP-diacylglycerol:phosphatidylglycerol 3-phosphatidyltransferase | H(+) + CMP + a cardiolipin <=> a CDP-diacylglycerol + sn-glycerol 3-phosphate(2-) | intracellular | 2.7.8.-, 2.7.8.5 | TGRD_696 or MetaCyc_GJAD_742_MONOMER | -
R07390 | alditol + a cardiolipin <=> 2 sn-glycerol 3-phosphate(2-) | intracellular | 2.7.8.- | TGRD_696 or MetaCyc_GJAD_742_MONOMER | -
1,2-diacyl-sn-glycerol 3-phosphate phosphohydrolase | 1,2-diacyl-sn-glycerol + phosphate <=> a 1,2-diacylglycerol-3-phosphate + H2O | intracellular | 3.1.3.4, 3.1.3.81 | MetaCyc_GJAD_477_MONOMER | -
L-1-phosphatidylethanolamine:L-serine phosphatidyltransferase | ethanolamine + 3-sn-phosphatidyl-L-serine <=> sn-glycero-3-phosphoethanolamine zwitterion + L-serine | intracellular | 2.7.8.29 | TGRD_331 | -
Phsophatidyl-L-serine carboxy-lyase | H(+) + 3-sn-phosphatidyl-L-serine <=> CO(2) + sn-glycero-3-phosphoethanolamine zwitterion | intracellular | 4.1.1.65 | TGRD_331 or MetaCyc_GJAD_357_MONOMER | -